Organism: Arabidopsis thaliana
Source: MapMan bin assignment (MapMan store resource 532)

Genes assigned to this bin (5):
- AT3G28500 (60S acidic ribosomal protein family)
- AT2G27710 (60S acidic ribosomal protein family)
- AT3G44590 (60S acidic ribosomal protein family)
- AT5G40040 (60S acidic ribosomal protein family)
- AT2G27720 (60S acidic ribosomal protein family)

MapMan bin: Protein biosynthesis > ribosome biogenesis > large ribosomal subunit (LSU) > LSU proteome > component RPP2
Identifier: 17.1.2.1.47
Parent bin: Protein biosynthesis > ribosome biogenesis > large ribosomal subunit (LSU) > LSU proteome
